Cysteine Metabolism in Aerococcus sanguinicola CCUG43001
Subsystem of EMBL GEMs Aerococcus sanguinicola CCUG43001, a genome-scale metabolic model of Aerococcus sanguinicola CCUG43001. It holds 12 reactions and 7 genes.
The model file names no subsystems; reactions are grouped by the subsystem or pathway that their identifiers have in BiGG, VMH, KEGG or MetaCyc, so a group may be only a fragment of its pathway.

reaction | equation | compartment | EC | gene rule | PMID
AMPTASECG: Alanyl aminopeptidase (cys-gly) | Cys-Gly + H2O -> L-Cysteine + Glycine | cytosol | 3.4.13.18 | AWM72_RS00785 [WP_067971765_1] | -
AHSERL4: Cysteine synthase  Thiosulfate | O-Acetyl-L-serine + Reduced thioredoxin + Thiosulfate <-> Acetate + L-Cysteine + H+ + Sulfite + Oxidized thioredoxin | cytosol | 2.5.1.47, 2.5.1.49, 4.2.99.8 | cysK [WP_067975794_1] | -
CYSDSF: Cysteine desulfurase | L-Cysteine -> L-Alanine + Sulfur | cytosol | - | AWM72_RS00785 [WP_067971765_1] | -
SULR: Sulfite reductase  NADPH2 | 5 H+ + 3 NADPH + Sulfite -> 3 H2O + Hydrogen sulfide + 3 NADP+ | cytosol | 1.8.1.2 | - | -
CYSS: Cysteine synthase | O-Acetyl-L-serine + Hydrogen sulfide -> Acetate + L-Cysteine + H+ | cytosol | 2.5.1.65 | AWM72_RS03280 [WP_067973104_1] or cysK [WP_067975794_1] | -
CYSS_2: Cysteine synthase | O-Acetyl-L-serine + Hydrogen sulfide -> Acetate + L-Cysteine | cytosol | 2.5.1.47, 2.5.1.65 | cysK [WP_067975794_1] | -
BPNT: 3',5'-bisphosphate nucleotidase | H2O + Adenosine 3',5'-bisphosphate -> AMP + Phosphate | cytosol | 3.1.3.7 | - | -
SADT2: Sulfate adenyltransferase | ATP + GTP + H2O + Sulfate -> Adenosine 5'-phosphosulfate + GDP + Phosphate + Diphosphate | cytosol | 2.7.7.4 | tuf [WP_067973078_1] | -
ADSK: Adenylyl-sulfate kinase | Adenosine 5'-phosphosulfate + ATP -> ADP + H+ + 3'-Phosphoadenylyl sulfate | cytosol | 2.7.1.25 | AWM72_RS06965 [WP_067975336_1] | -
SERAT: Serine O-acetyltransferase | Acetyl-CoA + L-Serine <-> O-Acetyl-L-serine + CoA | cytosol | 2.3.1.30 | epsC [WP_067975798_1] | -
SLCYSS: O-acetyl-L-serine sulfhydrylase | O-Acetyl-L-serine + Thiosulfate -> Acetate + S-Sulfo-L-cysteine | cytosol | 2.5.1.47 | AWM72_RS04350 [WP_067973777_1] or cysK [WP_067975794_1] | -
SCYSSL: S-sulfo-L-cysteine sulfite lyase | 2 Reduced glutathione + S-Sulfo-L-cysteine -> L-Cysteine + Oxidized glutathione + H+ + Sulfite | cytosol | - | - | -

Genes: AWM72_RS06965, cysK, AWM72_RS00785, AWM72_RS03280, tuf, epsC, AWM72_RS04350